A KEGG organism pathway
Organism: Virgibacillus salarius (Prokaryotes > Bacteria > Bacilli > Virgibacillus)
Projected from a reference pathway through KEGG orthologs, so not all of it need apply to this organism.
Only part of this genome's gene assignments is listed here.

[Reactions]
* Methylphosphonate => alpha-D-Ribose 1-methylphosphonate 5-triphosphate. ATP + Methylphosphonate <=> alpha-D-Ribose 1-methylphosphonate 5-triphosphate + Adenine (R10185, EC 2.7.8.37). Catalysed by alpha-D-ribose 1-methylphosphonate 5-triphosphate synthase subunit PhnL: phnL (PD280_08085); alpha-D-ribose 1-methylphosphonate 5-triphosphate synthase subunit PhnH: phnH (PD280_08060).
* alpha-D-Ribose 1-methylphosphonate 5-triphosphate => alpha-D-Ribose 1-methylphosphonate 5-phosphate. alpha-D-Ribose 1-methylphosphonate 5-triphosphate + H2O <=> alpha-D-Ribose 1-methylphosphonate 5-phosphate + Diphosphate (R10186, EC 3.6.1.63). Catalysed by alpha-D-ribose 1-methylphosphonate 5-triphosphate diphosphatase: phnM (PD280_08080).

Name of this pathway: Phosphonate and phosphinate metabolism - Virgibacillus salarius
KEGG pathway vss00440
Class: Metabolism > Metabolism of other amino acids
